Purine nucleoside salvage in Montanilutibacter psychrotolerans

Class: Purine metabolism. Proteins placed by automatic annotation (unreviewed entries).

Member: purine-nucleoside phosphorylase (EC 2.4.2.1). Genes: EER27_04110 (A0A3M8SXC9)
  a purine D-ribonucleoside + phosphate = a purine nucleobase + alpha-D-ribose 1-phosphate [RHEA:19805]
